Organism: Psychrobacter phenylpyruvicus. Proteins placed by automatic annotation (unreviewed entries).

Member: thymidylate synthase (EC 2.1.1.45). Genes: thyA_1 (NCTC10526_00015, A0A379LGK1)
  dUMP + (6R)-5,10-methylene-5,6,7,8-tetrahydrofolate = 7,8-dihydrofolate + dTMP [RHEA:12104]

Pathway: dTTP biosynthesis (pyrimidine metabolism) in Psychrobacter phenylpyruvicus.
